Bacterial secretion system - Pseudothermotoga thermarum
KEGG pathway tta03070
Organism: Pseudothermotoga thermarum (Prokaryotes > Bacteria > Thermotogota > Pseudothermotoga)
Derived from the reference map by orthology, which does not show that the pathway is active here.
Only part of this genome's gene assignments is listed here.
Class: Environmental Information Processing > Membrane transport

Genes
- Theth_0427: protein translocase subunit yajC [K03210]
